A KEGG organism pathway
Organism: Tessaracoccus defluvii (Prokaryotes > Bacteria > Actinomycetota > Tessaracoccus)
Derived from the reference map by orthology, which does not show that the pathway is active here.

Reaction sequence 1:
1. Acetyl-CoA <=> Acetyl phosphate. Acetyl-CoA + Orthophosphate <=> CoA + Acetyl phosphate (R00230, EC 2.3.1.8). Catalysed by phosphate acetyltransferase: pta (H9L22_13215).
2. Acetyl phosphate <=> Acetate. ATP + Acetate <=> ADP + Acetyl phosphate (R00315, EC 2.7.2.1). Catalysed by acetate kinase: H9L22_13220.

Reaction sequence 2 (genes listed for only part of it):
1. Acetyl-CoA => Pyruvate. 2 Reduced ferredoxin + Acetyl-CoA + CO2 + 2 H+ <=> 2 Oxidized ferredoxin + Pyruvate + CoA (R01196, EC 1.2.7.11). Catalysed by 2-oxoglutarate/2-oxoacid ferredoxin oxidoreductase subunit alpha: H9L22_01405; 2-oxoglutarate/2-oxoacid ferredoxin oxidoreductase subunit beta: H9L22_01400.
2. Pyruvate => Phosphoenolpyruvate. ATP + Pyruvate + Orthophosphate <=> AMP + Phosphoenolpyruvate + Diphosphate (R00206, EC 2.7.9.1). Catalysed by pyruvate, orthophosphate dikinase: H9L22_13325.
3. Phosphoenolpyruvate => Oxaloacetate. Reaction R00345. No gene is listed for this step.
Alternative to steps 2-3: Pyruvate => Oxaloacetate. ATP + Pyruvate + HCO3- <=> ADP + Orthophosphate + Oxaloacetate (R00344, EC 6.4.1.1). Catalysed by pyruvate carboxylase: H9L22_11330.
4. Oxaloacetate => (S)-Malate. (S)-Malate + NAD+ <=> Oxaloacetate + NADH + H+ (R00342, EC 1.1.1.37). Catalysed by malate dehydrogenase: H9L22_08805.
5. (S)-Malate <=> Fumarate. (S)-Malate <=> Fumarate + H2O (R01082, EC 4.2.1.2). Catalysed by fumarate hydratase, class I: H9L22_16110.
6. Fumarate <=> Succinate. Quinone + Succinate <=> Hydroquinone + Fumarate (R02164, EC 1.3.5.1). Catalysed by succinate dehydrogenase flavoprotein subunit: H9L22_07455, H9L22_13845, H9L22_16675; succinate dehydrogenase iron-sulfur subunit: H9L22_07450, H9L22_13850; succinate dehydrogenase cytochrome b subunit: H9L22_07460, H9L22_13840.
7. Succinate => Succinyl-CoA. ATP + Succinate + CoA <=> ADP + Orthophosphate + Succinyl-CoA (R00405, EC 6.2.1.5). Catalysed by succinyl-CoA synthetase alpha subunit: sucD (H9L22_08875); succinyl-CoA synthetase beta subunit: sucC (H9L22_08880).
8. Succinyl-CoA => 2-Oxoglutarate. 2 Reduced ferredoxin + Succinyl-CoA + CO2 + 2 H+ <=> 2 Oxidized ferredoxin + 2-Oxoglutarate + CoA (R01197, EC 1.2.7.11, 1.2.7.3). Catalysed by 2-oxoglutarate/2-oxoacid ferredoxin oxidoreductase subunit alpha: H9L22_01405; 2-oxoglutarate/2-oxoacid ferredoxin oxidoreductase subunit beta: H9L22_01400.
9. 2-Oxoglutarate => Isocitrate. Reaction R00267. No gene is listed for this step.
10. Isocitrate => cis-Aconitate. Isocitrate <=> cis-Aconitate + H2O (R01900, EC 4.2.1.3). Catalysed by aconitate hydratase A / 2-methylisocitrate dehydratase: acnA (H9L22_05825).
11. cis-Aconitate => Citrate. Citrate <=> cis-Aconitate + H2O (R01325, EC 4.2.1.3). Catalysed by aconitate hydratase A / 2-methylisocitrate dehydratase: acnA.
12. Citrate => (3S)-Citryl-CoA. Reaction R01322. No gene is listed for this step.
13. (3S)-Citryl-CoA => Oxaloacetate + Acetyl-CoA. Reaction R00354. No gene is listed for this step.

Further reactions:
(S)-Methylmalonyl-CoA => (R)-Methylmalonyl-CoA. (R)-Methylmalonyl-CoA <=> (S)-Methylmalonyl-CoA (R02765, EC 5.1.99.1). Catalysed by methylmalonyl-CoA/ethylmalonyl-CoA epimerase: mce (H9L22_04665).
(R)-Methylmalonyl-CoA <=> Succinyl-CoA (R00833, EC 5.4.99.2). Catalysed by methylmalonyl-CoA mutase: scpA (H9L22_16785), mutA (H9L22_16790).
Acetoacetyl-CoA => Acetyl-CoA. 2 Acetyl-CoA <=> CoA + Acetoacetyl-CoA (R00238, EC 2.3.1.9). Catalysed by acetyl-CoA C-acetyltransferase: H9L22_00400.
5,10-Methylenetetrahydrofolate => 5-Methyltetrahydrofolate. 5-Methyltetrahydrofolate + NAD+ <=> 5,10-Methylenetetrahydrofolate + NADH + H+ (R07168, EC 1.5.1.54). Catalysed by methylenetetrahydrofolate reductase (NADH): H9L22_02695.

Name of this pathway: Carbon fixation pathways in prokaryotes - Tessaracoccus defluvii
KEGG pathway tdf00720
Class: Metabolism > Energy metabolism

Modules complete in this genome:
Phosphate acetyltransferase-acetate kinase pathway, acetyl-CoA => acetate (M00579)
